Cell adhesion molecules - Dromaius novaehollandiae (emu)
KEGG pathway dne04514
Organism: Dromaius novaehollandiae (emu) (Eukaryotes > Animals > Birds > Palaeognathae)
Derived from the reference map by orthology, which does not show that the pathway is active here.
Class: Environmental Information Processing > Signaling molecules and interaction

Interactions and regulation (reference wiring, genes placed by orthology)
- CD58 activates CD2.
- CLDN12 group (CLDN12, CLDN18, CLDN11, CLDN4, CLDN2, CLDN34, CLDN14, 112985171 [CLDN]) binds CLDN12 group.
- OCLN binds OCLN.
- F11R binds F11R and ITGB2.
- ITGB2 activates 112983429 [ICAM1].
- NECTIN3 binds NECTIN1.
- CD80 activates CD28, CTLA4 and CD274.
- CD86 activates CD28 and CTLA4.
- ICOSLG activates ICOS, CD28 and CTLA4.
- VSIR activates IGSF11.
- CD274 activates CD80.
- 112982161 [MHC1] activates CD8A/CD8B.
- 112983429 [ICAM1] activates ITGB2.
- F11R binds JAM2 and JAM3.
- JAM3 binds JAM2 and JAM3.
- JAM2 binds JAM2 and JAM3.
- ESAM binds ESAM.
- CDH5 binds CDH5.
- JAM3 binds ITGB2.
- ITGB2 activates 112983429 [ICAM1].
- CDH2 activates CDH2.
- NCAM1/NCAM2 binds NCAM1/NCAM2.
- CADM1 binds CADM1.
- NEGR1 binds NEGR1.
- NFASC binds the complex of CNTNAP1 + CNTN1.
- CNTN2 binds the complex of CNTNAP2 + CNTN2.
- NECTIN1 activates NECTIN1.
- CDH1 activates CDH1.
- CD274 activates PDCD1.
- CD40 binds CD40LG.
- NECTIN2 activates CD226 and TIGIT.
- NECTIN3 activates TIGIT.
- PECAM1 binds PECAM1.
- CD99/XG/CD99L2 binds CD99/XG/CD99L2.
- The complex of ITGA9 + ITGB1 activates VCAM1.
- VCAM1 binds ITGA4.
- JAM2 binds the complex of ITGB1 + ITGA4.
- The complex of ITGB1 + ITGA4 activates VCAM1.
- LRRC4C activates NTNG1.
- LRRC4 activates NTNG2.
- LRRC4B activates PTPRF.
- MPZ binds MPZ.
- CDH1 binds CDH1.
- CDH2 binds CDH2.
- 112981643 [PDCD1LG2] activates PDCD1.
- ALCAM binds CD6.
- CD40LG activates CD40.
- CD28 activates CD80.
- CD58 binds CD2.
- JAM3 binds ITGB2.
- 112997400 [SELP] binds SELPLG.
- SELPLG activates 112997400 [SELP] and SELE.
- SELE binds GLG1.
- NRXN1/NRXN3 activates NLGN1/NLGN4X/NLGN3.
- PTPRS binds SLITRK1 group (SLITRK1, SLITRK2, SLITRK5, SLITRK6).
- PTPRD binds SLITRK3.
- NECTIN2 binds NECTIN3.
- ITGB2 activates CD226 and 112983429 [ICAM1].
- 112983429 [ICAM1] activates ITGB2.
- 112983429 [ICAM1] binds ITGB2.
- PECAM1 activates PECAM1.
- CNTN1 activates NRCAM.
- NCAM1/NCAM2 activates NCAM1/NCAM2.
- CADM3 binds CADM3.
- PTPRM binds PTPRM.
- NFASC binds the complex of CNTNAP1 + CNTN1.
- 112997045 [CDH3] binds 112997045 [CDH3].
- 112983429 [ICAM1] binds ITGB2.
- JAML binds CXADR.
- CNTN2 binds CNTN2.
- CNTN2 binds the complex of CNTNAP2 + CNTN2.
- CDH4 activates CDH4.
- CDH15 binds CDH15.

Genes
- CD40 (112992151): tumor necrosis factor receptor superfamily member 5 [K03160]
- CD40LG (112989703): CD40 ligand [K03161]
- CD80 (112979270): T-lymphocyte activation antigen CD80 [K05412]
- CD86 (112985902): T-lymphocyte activation antigen CD86 isoform X1 [K05413]
- CDH1 (112994996): cadherin-1 [K05689]
- PTPRM (112986335): receptor-type tyrosine-protein phosphatase mu isoform X1 [K05693; EC 3.1.3.48]
- PTPRF (112981278): receptor-type tyrosine-protein phosphatase F isoform X1 [K05695; EC 3.1.3.48]
- ITGB1 (112984028): integrin beta-1 [K05719]
- NECTIN1 (112988013): nectin-1-like [K06081]
- CLDN12 (112982382): claudin-12 [K06087]
- CLDN18 (112983465): claudin-18 [K06087]
- 112985171: claudin-8-like [K06087]
- CLDN11 (112986445): claudin-11 [K06087]
- CLDN4 (112987423): claudin-4-like [K06087]
- CLDN2 (112990486): claudin-2 [K06087]
- CLDN34 (112993484): claudin-34 [K06087]
- CLDN14 (112996180): claudin-14 [K06087]
- OCLN (112992762): occludin [K06088]
- F11R (112995505): junctional adhesion molecule A [K06089]
- SDC1 (112993243): syndecan-1 [K06257]
- CD2 (112979283): T-cell surface antigen CD2 [K06449]
- CD4 (112991055): T-cell surface glycoprotein CD4 [K06454]
- CD6 (112988637): T-cell differentiation antigen CD6 isoform X1 [K06456]
- CD8A (112990733): T-cell surface glycoprotein CD8 alpha chain [K06458]
- CD8B (112990782): T-cell surface glycoprotein CD8 beta chain [K06459]
- ITGB2 (112987505): integrin beta-2 [K06464]
- CD28 (112983980): T-cell-specific surface glycoprotein CD28 [K06470]
- PECAM1 (112982600): platelet endothelial cell adhesion molecule isoform X1 [K06471]
- 112990341: mucin-1-like [K06474]
- PTPRC (112994526): receptor-type tyrosine-protein phosphatase C isoform X1 [K06478; EC 3.1.3.48]
- ITGA4 (112989265): integrin alpha-4 [K06483]
- ITGA6 (112979164): integrin alpha-6 isoform X1 [K06485]
- ITGAV (112989242): integrin alpha-V [K06487]
- 112983429: intercellular adhesion molecule 1-like [K06490]
- NCAM1 (112986522): LOW QUALITY PROTEIN: neural cell adhesion molecule 1 [K06491]
- NCAM2 (112988448): neural cell adhesion molecule 2 isoform X1 [K06491]
- CD58 (112985088): lymphocyte function-associated antigen 3 [K06492]
- SELE (112997403): LOW QUALITY PROTEIN: E-selectin [K06494]
- 112997400: P-selectin-like isoform X1 [K06496]
- CD99 (112984477): CD99 antigen [K06520]
- XG (112984479): glycoprotein Xg isoform X1 [K06520]
- CD99L2 (112986832): CD99 antigen-like protein 2 [K06520]
- VCAM1 (112979770): vascular cell adhesion protein 1 [K06527]
- NECTIN2 (112987703): nectin-2-like [K06531]
- CDH5 (112987669): cadherin-5 [K06533]
- CTLA4 (112979765): cytotoxic T-lymphocyte protein 4 [K06538]
- SELPLG (112991783): P-selectin glycoprotein ligand 1 [K06544]
- ALCAM (112990535): CD166 antigen isoform X1 [K06547]
- SIGLEC1 (112995015): sialoadhesin isoform X1 [K06548]
- CD226 (112988302): CD226 antigen isoform X1 [K06567]
- ITGA8 (112982379): integrin alpha-8 [K06584]
- ITGA9 (112983577): integrin alpha-9 [K06585]
- ITGB8 (112985993): integrin beta-8 isoform X1 [K06591]
- NECTIN3 (112990512): nectin-3 isoform X1 [K06592]
- 112981643: programmed cell death 1 ligand 2-like [K06708]
- ICOSLG (112981989): ICOS ligand [K06710]
- ICOS (112978673): inducible T-cell costimulator [K06713]
- JAM2 (112980974): junctional adhesion molecule B isoform X1 [K06735]
- CDH2 (112980795): cadherin-2 isoform X1 [K06736]
- PDCD1 (112979378): programmed cell death protein 1 [K06744]
- CD274 (112981655): programmed cell death 1 ligand 1-like isoform X1 [K06745]
- CD276 (112992826): CD276 antigen [K06746]
- 112981965: immune costimulatory protein B7-H4 [K06747]
- VTCN1 (112985090): immune costimulatory protein B7-H4 [K06747]
- 112982161: class I histocompatibility antigen, F10 alpha chain-like [K06751]
- NRCAM (112993770): neuronal cell adhesion molecule [K06756]
- NFASC (112990310): neurofascin [K06757]
- CNTN1 (112993779): contactin 1 [K06759]
- CNTN2 (112990311): contactin 2 [K06760]
- NEO1 (112992258): neogenin [K06766]
- MPZ (112990043): myelin protein zero [K06770]
- NEGR1 (112982270): neuronal growth regulator 1 [K06775]
- PTPRD (112981645): receptor-type tyrosine-protein phosphatase delta isoform X1 [K06777; EC 3.1.3.48]
- PTPRS (112986593): receptor-type tyrosine-protein phosphatase S isoform X1 [K06778; EC 3.1.3.48]
- CADM3 (112990080): cell adhesion molecule 3 [K06780]
- CADM1 (112987568): cell adhesion molecule 1 [K06781]
- JAM3 (112982667): junctional adhesion molecule 3 [K06785]
- ESAM (112995691): endothelial cell adhesion molecule [K06787]
- CXADR (112987889): coxsackievirus and adenovirus receptor [K06788]
- IGSF11 (112979645): immunoglobulin superfamily, member 11 [K06791]
- VCAN (112983666): versican core protein [K06793]
- 112997045: cadherin 3, type 1, P-cadherin [K06796]
- CDH4 (112979024): cadherin 4, type 1, R-cadherin [K06797]
- CDH15 (112989068): cadherin 15, M-cadherin [K06809]
- GLG1 (112987463): Golgi apparatus protein 1 [K06816]
- NRXN1 (112980512): neurexin-1 isoform X1 [K07377]
- NRXN3 (112989937): neurexin 3 isoform X1 [K07377]
- NLGN1 (112986481): neuroligin-1 isoform X1 [K07378]
- NLGN4X (112987787): neuroligin-4, X-linked isoform X1 [K07378]
- NLGN3 (112989751): neuroligin-3 isoform X1 [K07378]
- CNTNAP1 (112995825): contactin associated protein 1 [K07379]
- CNTNAP2 (112997510): contactin associated protein-like 2 [K07380]
- NTNG1 (112994325): netrin-G1 [K07522]
- LRRC4C (112981788): netrin-G1 ligand [K07523]
- SDC2 (112982970): syndecan-2 [K16336]
- SDC3 (112981202): syndecan 3 [K16337]
- SDC4 (112979081): syndecan-4 isoform X1 [K16338]
- TIGIT (112979635): T-cell immunoreceptor with Ig and ITIM domains [K16350]
- LRRC4 (112991020): netrin-G2 ligand [K16351]
- NTNG2 (112984165): netrin-G2 [K16359]
- LRRC4B (112997502): netrin-G3 ligand [K16360]
- VSIR (112985877): V-type immunoglobulin domain-containing suppressor of T-cell activation [K23268]
- SLITRK1 (112995695): SLIT and NTRK-like protein 1 [K25832]
- SLITRK2 (112987936): SLIT and NTRK-like protein 2 [K25833]
- SLITRK3 (112986435): SLIT and NTRK-like protein 3 [K25834]
- SLITRK5 (112992327): SLIT and NTRK-like protein 5 [K25836]
- SLITRK6 (112989016): SLIT and NTRK-like protein 6 [K25837]
- JAML (112991707): junctional adhesion molecule-like [K28137]
